Oxidative phosphorylation in Sphingomonas paeninsulae

Class: Energy metabolism. Proteins placed by automatic annotation (unreviewed entries).

Member: cytochrome-c oxidase (EC 7.1.1.9). Genes: ctaD (D3Y57_11465, A0A494TGP2)
  4 Fe(II)-[cytochrome c] + O2 + 8 H(+)(in) = 4 Fe(III)-[cytochrome c] + 2 H2O + 4 H(+)(out) [RHEA:11436]
